Organism: Physcomitrium patens
Source: MapMan bin assignment (MapMan store resource 542)

Genes assigned to this bin (2):
- pp3c16_16660v3.1
- pp3c7_5070v3.1

MapMan bin: Protein modification > phosphorylation > protein kinase (WEE)
Identifier: 18.4.19
Parent bin: Protein modification > phosphorylation
